KBase model GCF_000219355.1: Inorganic Ion Transport and Metabolism
Organism: Candidatus Midichloria mitochondrii IricVA
4 reactions and 1 gene.
The model file names no subsystems; reactions are grouped by the subsystem or pathway that their identifiers have in BiGG, VMH, KEGG or MetaCyc, so a group may be only a fragment of its pathway.

- H2O [cytosol] + ATP [cytosol] + Fe2+ [extracellular space] -> ADP [cytosol] + Phosphate [cytosol] + H+ [cytosol] + Fe2+ [cytosol]. iron (II) transport via ABC system, encoded by MIDI_RS05595.
- H2O [cytosol] + ATP [cytosol] + fe3 [extracellular space] -> ADP [cytosol] + Phosphate [cytosol] + H+ [cytosol] + fe3 [cytosol]. ATP phosphohydrolase (ferric-ion-transporting) (EC 3.6.3.30, 7.2.2.e), no gene assigned.
- Sulfate + H+ -> 2 O2 + H2S in the cytosol. Hydrogen sulfide oxidation, no gene assigned.
- H2O [cytosol] + ATP [cytosol] + Phosphate [extracellular space] -> ADP [cytosol] + 2 Phosphate [cytosol] + H+ [cytosol]. phosphate-transporting ATPase (EC 3.6.3.27, 3.A.1.7.-, 7.3.2.1), no gene assigned.